Pathway: Fatty acid biosynthesis - Roseomonas mucosa
KEGG pathway rmuc00061
Organism: Roseomonas mucosa (Prokaryotes > Bacteria > Alphaproteobacteria > Roseomonas)
The steps and any description are KEGG's general ones. This genome's genes are matched to them by orthology.
Only part of this genome's gene assignments is listed here.
Class: Metabolism > Lipid metabolism

Fatty acid biosynthesis, elongation (module M00083, complete in this genome):
1) Acetyl-[acyl-carrier protein] + Malonyl-[acyl-carrier protein] => Acetoacetyl-[acp]. Acetyl-[acyl-carrier protein] + Malonyl-[acyl-carrier protein] <=> Acetoacetyl-[acp] + CO2 + Acyl-carrier protein (R04355, EC 2.3.1.179). Catalysed by 3-oxoacyl-[acyl-carrier-protein] synthase II: FOB66_07550, FOB66_07555, fabF (FOB66_13155).
2) Acetoacetyl-[acp] <=> (3R)-3-Hydroxybutanoyl-[acyl-carrier protein]. (3R)-3-Hydroxybutanoyl-[acyl-carrier protein] + NADP+ <=> Acetoacetyl-[acp] + NADPH + H+ (R04533, EC 1.1.1.100). Catalysed by 3-oxoacyl-[acyl-carrier protein] reductase: FOB66_04200, FOB66_06800, FOB66_11820, fabG (FOB66_13145), FOB66_20480.
3) (3R)-3-Hydroxybutanoyl-[acyl-carrier protein] <=> But-2-enoyl-[acyl-carrier protein]. (3R)-3-Hydroxybutanoyl-[acyl-carrier protein] <=> But-2-enoyl-[acyl-carrier protein] + H2O (R04428, EC 4.2.1.59). Catalysed by 3-hydroxyacyl-[acyl-carrier-protein] dehydratase: FOB66_07560, fabZ (FOB66_12135).
4) But-2-enoyl-[acyl-carrier protein] <=> Butyryl-[acp]. Butyryl-[acp] + NAD+ <=> But-2-enoyl-[acyl-carrier protein] + NADH + H+ (R04429, EC 1.3.1.9). Catalysed by enoyl-[acyl-carrier protein] reductase I: fabI (FOB66_09355), fabI (FOB66_20645); enoyl-[acyl-carrier protein] reductase II: FOB66_09530. Alternatively: Butyryl-[acp] + NADP+ <=> But-2-enoyl-[acyl-carrier protein] + NADPH + H+ (R04430, EC 1.3.1.10). Catalysed by enoyl-[acyl-carrier protein] reductase I: fabI.
5) Butyryl-[acp] + Malonyl-[acyl-carrier protein] => 3-Oxohexanoyl-[acp]. Butyryl-[acp] + Malonyl-[acyl-carrier protein] <=> 3-Oxohexanoyl-[acp] + CO2 + Acyl-carrier protein (R04952, EC 2.3.1.179). Catalysed by 3-oxoacyl-[acyl-carrier-protein] synthase II: FOB66_07550, FOB66_07555, fabF.
6) 3-Oxohexanoyl-[acp] <=> (3R)-3-Hydroxyhexanoyl-[acyl-carrier protein]. (3R)-3-Hydroxyhexanoyl-[acyl-carrier protein] + NADP+ <=> 3-Oxohexanoyl-[acp] + NADPH + H+ (R04953, EC 1.1.1.100). Catalysed by 3-oxoacyl-[acyl-carrier protein] reductase: FOB66_04200, FOB66_06800, FOB66_11820, fabG, FOB66_20480.
7) (3R)-3-Hydroxyhexanoyl-[acyl-carrier protein] <=> trans-Hex-2-enoyl-[acp]. (3R)-3-Hydroxyhexanoyl-[acyl-carrier protein] <=> trans-Hex-2-enoyl-[acp] + H2O (R04954, EC 4.2.1.59). Catalysed by 3-hydroxyacyl-[acyl-carrier-protein] dehydratase: FOB66_07560, fabZ.
8) trans-Hex-2-enoyl-[acp] <=> Hexanoyl-[acp]. Hexanoyl-[acp] + NAD+ <=> trans-Hex-2-enoyl-[acp] + NADH + H+ (R04955, EC 1.3.1.9). Catalysed by enoyl-[acyl-carrier protein] reductase I: fabI; enoyl-[acyl-carrier protein] reductase II: FOB66_09530. Alternatively: Hexanoyl-[acp] + NADP+ <=> trans-Hex-2-enoyl-[acp] + NADPH + H+ (R04956, EC 1.3.1.10). Catalysed by enoyl-[acyl-carrier protein] reductase I: fabI.
9) Hexanoyl-[acp] + Malonyl-[acyl-carrier protein] => 3-Oxooctanoyl-[acp]. Hexanoyl-[acp] + Malonyl-[acyl-carrier protein] <=> 3-Oxooctanoyl-[acp] + CO2 + Acyl-carrier protein (R04957, EC 2.3.1.179). Catalysed by 3-oxoacyl-[acyl-carrier-protein] synthase II: FOB66_07550, FOB66_07555, fabF.
10) 3-Oxooctanoyl-[acp] <=> (3R)-3-Hydroxyoctanoyl-[acyl-carrier protein]. (3R)-3-Hydroxyoctanoyl-[acyl-carrier protein] + NADP+ <=> 3-Oxooctanoyl-[acp] + NADPH + H+ (R04536, EC 1.1.1.100). Catalysed by 3-oxoacyl-[acyl-carrier protein] reductase: FOB66_04200, FOB66_06800, FOB66_11820, fabG, FOB66_20480.
11) (3R)-3-Hydroxyoctanoyl-[acyl-carrier protein] <=> trans-Oct-2-enoyl-[acp]. (3R)-3-Hydroxyoctanoyl-[acyl-carrier protein] <=> trans-Oct-2-enoyl-[acp] + H2O (R04537, EC 4.2.1.59). Catalysed by 3-hydroxyacyl-[acyl-carrier-protein] dehydratase: FOB66_07560, fabZ.
12) trans-Oct-2-enoyl-[acp] <=> Octanoyl-[acp]. Octanoyl-[acp] + NAD+ <=> trans-Oct-2-enoyl-[acp] + NADH + H+ (R04958, EC 1.3.1.9). Catalysed by enoyl-[acyl-carrier protein] reductase I: fabI; enoyl-[acyl-carrier protein] reductase II: FOB66_09530. Alternatively: Octanoyl-[acp] + NADP+ <=> trans-Oct-2-enoyl-[acp] + NADPH + H+ (R04959, EC 1.3.1.10). Catalysed by enoyl-[acyl-carrier protein] reductase I: fabI.
13) Octanoyl-[acp] + Malonyl-[acyl-carrier protein] => 3-Oxodecanoyl-[acp]. Octanoyl-[acp] + Malonyl-[acyl-carrier protein] <=> 3-Oxodecanoyl-[acp] + CO2 + Acyl-carrier protein (R04960, EC 2.3.1.179). Catalysed by 3-oxoacyl-[acyl-carrier-protein] synthase II: FOB66_07550, FOB66_07555, fabF.
14) 3-Oxodecanoyl-[acp] <=> (3R)-3-Hydroxydecanoyl-[acyl-carrier protein]. (3R)-3-Hydroxydecanoyl-[acyl-carrier protein] + NADP+ <=> 3-Oxodecanoyl-[acp] + NADPH (R04534, EC 1.1.1.100). Catalysed by 3-oxoacyl-[acyl-carrier protein] reductase: FOB66_04200, FOB66_06800, FOB66_11820, fabG, FOB66_20480.
15) (3R)-3-Hydroxydecanoyl-[acyl-carrier protein] <=> trans-Dec-2-enoyl-[acp]. (3R)-3-Hydroxydecanoyl-[acyl-carrier protein] <=> trans-Dec-2-enoyl-[acp] + H2O (R04535, EC 4.2.1.59). Catalysed by 3-hydroxyacyl-[acyl-carrier-protein] dehydratase: FOB66_07560, fabZ.
16) trans-Dec-2-enoyl-[acp] <=> Decanoyl-[acp]. Decanoyl-[acp] + NAD+ <=> trans-Dec-2-enoyl-[acp] + NADH + H+ (R04961, EC 1.3.1.9). Catalysed by enoyl-[acyl-carrier protein] reductase I: fabI; enoyl-[acyl-carrier protein] reductase II: FOB66_09530. Alternatively: Decanoyl-[acp] + NADP+ <=> trans-Dec-2-enoyl-[acp] + NADPH + H+ (R04962, EC 1.3.1.10). Catalysed by enoyl-[acyl-carrier protein] reductase I: fabI.
17) Decanoyl-[acp] + Malonyl-[acyl-carrier protein] => 3-Oxododecanoyl-[acp]. Decanoyl-[acp] + Malonyl-[acyl-carrier protein] <=> 3-Oxododecanoyl-[acp] + CO2 + Acyl-carrier protein (R04963, EC 2.3.1.179). Catalysed by 3-oxoacyl-[acyl-carrier-protein] synthase II: FOB66_07550, FOB66_07555, fabF.
18) 3-Oxododecanoyl-[acp] <=> (3R)-3-Hydroxydodecanoyl-[acyl-carrier protein]. (3R)-3-Hydroxydodecanoyl-[acyl-carrier protein] + NADP+ <=> 3-Oxododecanoyl-[acp] + NADPH + H+ (R04964, EC 1.1.1.100). Catalysed by 3-oxoacyl-[acyl-carrier protein] reductase: FOB66_04200, FOB66_06800, FOB66_11820, fabG, FOB66_20480.
19) (3R)-3-Hydroxydodecanoyl-[acyl-carrier protein] <=> trans-Dodec-2-enoyl-[acp]. (3R)-3-Hydroxydodecanoyl-[acyl-carrier protein] <=> trans-Dodec-2-enoyl-[acp] + H2O (R04965, EC 4.2.1.59). Catalysed by 3-hydroxyacyl-[acyl-carrier-protein] dehydratase: FOB66_07560, fabZ.
20) trans-Dodec-2-enoyl-[acp] <=> Dodecanoyl-[acyl-carrier protein]. Dodecanoyl-[acyl-carrier protein] + NAD+ <=> trans-Dodec-2-enoyl-[acp] + NADH + H+ (R04724, EC 1.3.1.9). Catalysed by enoyl-[acyl-carrier protein] reductase I: fabI; enoyl-[acyl-carrier protein] reductase II: FOB66_09530. Alternatively: Dodecanoyl-[acyl-carrier protein] + NADP+ <=> trans-Dodec-2-enoyl-[acp] + NADPH + H+ (R04725, EC 1.3.1.10). Catalysed by enoyl-[acyl-carrier protein] reductase I: fabI.
21) Dodecanoyl-[acyl-carrier protein] + Malonyl-[acyl-carrier protein] => 3-Oxotetradecanoyl-[acp]. Dodecanoyl-[acyl-carrier protein] + Malonyl-[acyl-carrier protein] <=> 3-Oxotetradecanoyl-[acp] + CO2 + Acyl-carrier protein (R04726, EC 2.3.1.179). Catalysed by 3-oxoacyl-[acyl-carrier-protein] synthase II: FOB66_07550, FOB66_07555, fabF.
22) 3-Oxotetradecanoyl-[acp] <=> (3R)-3-Hydroxytetradecanoyl-[acyl-carrier protein]. (3R)-3-Hydroxytetradecanoyl-[acyl-carrier protein] + NADP+ <=> 3-Oxotetradecanoyl-[acp] + NADPH + H+ (R04566, EC 1.1.1.100). Catalysed by 3-oxoacyl-[acyl-carrier protein] reductase: FOB66_04200, FOB66_06800, FOB66_11820, fabG, FOB66_20480.
23) (3R)-3-Hydroxytetradecanoyl-[acyl-carrier protein] <=> trans-Tetradec-2-enoyl-[acp]. (3R)-3-Hydroxytetradecanoyl-[acyl-carrier protein] <=> trans-Tetradec-2-enoyl-[acp] + H2O (R04568, EC 4.2.1.59). Catalysed by 3-hydroxyacyl-[acyl-carrier-protein] dehydratase: FOB66_07560, fabZ.
24) trans-Tetradec-2-enoyl-[acp] <=> Tetradecanoyl-[acp]. Tetradecanoyl-[acp] + NAD+ <=> trans-Tetradec-2-enoyl-[acp] + NADH + H+ (R04966, EC 1.3.1.9). Catalysed by enoyl-[acyl-carrier protein] reductase I: fabI; enoyl-[acyl-carrier protein] reductase II: FOB66_09530. Alternatively: Tetradecanoyl-[acp] + NADP+ <=> trans-Tetradec-2-enoyl-[acp] + NADPH + H+ (R04967, EC 1.3.1.10). Catalysed by enoyl-[acyl-carrier protein] reductase I: fabI.
25) Tetradecanoyl-[acp] + Malonyl-[acyl-carrier protein] => 3-Oxohexadecanoyl-[acp]. Tetradecanoyl-[acp] + Malonyl-[acyl-carrier protein] <=> 3-Oxohexadecanoyl-[acp] + CO2 + Acyl-carrier protein (R04968, EC 2.3.1.179). Catalysed by 3-oxoacyl-[acyl-carrier-protein] synthase II: FOB66_07550, FOB66_07555, fabF.
26) 3-Oxohexadecanoyl-[acp] <=> (3R)-3-Hydroxypalmitoyl-[acyl-carrier protein]. (3R)-3-Hydroxypalmitoyl-[acyl-carrier protein] + NADP+ <=> 3-Oxohexadecanoyl-[acp] + NADPH + H+ (R04543, EC 1.1.1.100). Catalysed by 3-oxoacyl-[acyl-carrier protein] reductase: FOB66_04200, FOB66_06800, FOB66_11820, fabG, FOB66_20480.
27) (3R)-3-Hydroxypalmitoyl-[acyl-carrier protein] <=> trans-Hexadec-2-enoyl-[acp]. (3R)-3-Hydroxypalmitoyl-[acyl-carrier protein] <=> trans-Hexadec-2-enoyl-[acp] + H2O (R04544, EC 4.2.1.59). Catalysed by 3-hydroxyacyl-[acyl-carrier-protein] dehydratase: FOB66_07560, fabZ.
28) trans-Hexadec-2-enoyl-[acp] <=> Hexadecanoyl-[acp]. Hexadecanoyl-[acp] + NAD+ <=> trans-Hexadec-2-enoyl-[acp] + NADH + H+ (R04969, EC 1.3.1.9). Catalysed by enoyl-[acyl-carrier protein] reductase I: fabI; enoyl-[acyl-carrier protein] reductase II: FOB66_09530. Alternatively: Hexadecanoyl-[acp] + NADP+ <=> trans-Hexadec-2-enoyl-[acp] + NADPH + H+ (R04970, EC 1.3.1.10). Catalysed by enoyl-[acyl-carrier protein] reductase I: fabI.

Fatty acid biosynthesis, initiation (module M00082, complete in this genome):
1) Acetyl-CoA <=> Malonyl-CoA. ATP + Acetyl-CoA + HCO3- <=> ADP + Orthophosphate + Malonyl-CoA (R00742, EC 6.4.1.2). Catalysed by acetyl-CoA carboxylase, biotin carboxylase subunit: accC (FOB66_13000); acetyl-CoA carboxylase carboxyl transferase subunit alpha: FOB66_14210; acetyl-CoA carboxylase carboxyl transferase subunit beta: FOB66_03760; acetyl-CoA carboxylase biotin carboxyl carrier protein: accB (FOB66_12995).
2) Malonyl-CoA => Malonyl-[acyl-carrier protein]. Malonyl-CoA + Acyl-carrier protein <=> CoA + Malonyl-[acyl-carrier protein] (R01626, EC 2.3.1.39). Catalysed by [acyl-carrier-protein] S-malonyltransferase: fabD (FOB66_13140).
3) From the substrate of step 1: Acetyl-CoA => Acetyl-[acyl-carrier protein]. Reaction R01624.
4) Acetyl-[acyl-carrier protein] + Malonyl-[acyl-carrier protein] => Acetoacetyl-[acp]. Reaction R04355 (FOB66_07550, FOB66_07555, fabF), as in step 1 of module M00083.
* Alternative to steps 3-4: Acetyl-CoA + Malonyl-[acyl-carrier protein] => Acetoacetyl-[acp]. Acetyl-CoA + Malonyl-[acyl-carrier protein] <=> Acetoacetyl-[acp] + CoA + CO2 (R10707, EC 2.3.1.180). Catalysed by 3-oxoacyl-[acyl-carrier-protein] synthase III: FOB66_10465.

Further reactions:
* Hexadecanoic acid => Palmitoyl-CoA. ATP + Hexadecanoic acid + CoA <=> AMP + Palmitoyl-CoA + Diphosphate (R01280, EC 6.2.1.3). Catalysed by long-chain-fatty-acid---CoA ligase: FOB66_03155, FOB66_08240, FOB66_20285.
* Acyl-[acyl-carrier protein] + Malonyl-[acyl-carrier protein] => 3-Oxoacyl-[acyl-carrier protein]. Acyl-[acyl-carrier protein] + Malonyl-[acyl-carrier protein] <=> 3-Oxoacyl-[acyl-carrier protein] + CO2 + Acyl-carrier protein (R02768, EC 2.3.1.179). Catalysed by 3-oxoacyl-[acyl-carrier-protein] synthase II: FOB66_07550, FOB66_07555, fabF.
* 3-Oxoacyl-[acyl-carrier protein] <=> (3R)-3-Hydroxyacyl-[acyl-carrier protein]. (3R)-3-Hydroxyacyl-[acyl-carrier protein] + NADP+ <=> 3-Oxoacyl-[acyl-carrier protein] + NADPH + H+ (R02767, EC 1.1.1.100). Catalysed by 3-oxoacyl-[acyl-carrier protein] reductase: FOB66_04200, FOB66_06800, FOB66_11820, fabG, FOB66_20480.
* (3R)-3-Hydroxyacyl-[acyl-carrier protein] <=> trans-2,3-Dehydroacyl-[acyl-carrier protein]. (3R)-3-Hydroxyacyl-[acyl-carrier protein] <=> trans-2,3-Dehydroacyl-[acyl-carrier protein] + H2O (R10208, EC 4.2.1.59). Catalysed by 3-hydroxyacyl-[acyl-carrier-protein] dehydratase: FOB66_07560, fabZ.
* trans-2,3-Dehydroacyl-[acyl-carrier protein] <=> Acyl-[acyl-carrier protein]. Acyl-[acyl-carrier protein] + NAD+ <=> trans-2,3-Dehydroacyl-[acyl-carrier protein] + NADH + H+ (R01403, EC 1.3.1.9). Catalysed by enoyl-[acyl-carrier protein] reductase I: fabI; enoyl-[acyl-carrier protein] reductase II: FOB66_09530.
* trans-2,3-Dehydroacyl-[acyl-carrier protein] <=> Acyl-[acyl-carrier protein]. Acyl-[acyl-carrier protein] + NADP+ <=> trans-2,3-Dehydroacyl-[acyl-carrier protein] + NADPH + H+ (R01404, EC 1.3.1.10). Catalysed by enoyl-[acyl-carrier protein] reductase I: fabI.
* Hexadecanoyl-[acp] + Malonyl-[acyl-carrier protein] => 3-Oxostearoyl-[acp]. Hexadecanoyl-[acp] + Malonyl-[acyl-carrier protein] <=> 3-Oxostearoyl-[acp] + Acyl-carrier protein + CO2 (R07762, EC 2.3.1.179). Catalysed by 3-oxoacyl-[acyl-carrier-protein] synthase II: FOB66_07550, FOB66_07555, fabF.
* 3-Oxostearoyl-[acp] <=> (3R)-3-Hydroxyoctadecanoyl-[acyl-carrier protein]. 3-Oxostearoyl-[acp] + NADPH + H+ <=> (3R)-3-Hydroxyoctadecanoyl-[acyl-carrier protein] + NADP+ (R07763, EC 1.1.1.100). Catalysed by 3-oxoacyl-[acyl-carrier protein] reductase: FOB66_04200, FOB66_06800, FOB66_11820, fabG, FOB66_20480.
* (3R)-3-Hydroxyoctadecanoyl-[acyl-carrier protein] <=> (2E)-Octadecenoyl-[acp]. (3R)-3-Hydroxyoctadecanoyl-[acyl-carrier protein] <=> (2E)-Octadecenoyl-[acp] + H2O (R07764, EC 2.3.1.-, 4.2.1.-). Catalysed by 3-hydroxyacyl-[acyl-carrier-protein] dehydratase: FOB66_07560, fabZ.
* (2E)-Octadecenoyl-[acp] <=> Octadecanoyl-[acyl-carrier protein]. (2E)-Octadecenoyl-[acp] + NADH + H+ <=> Octadecanoyl-[acyl-carrier protein] + NAD+ (R07765, EC 1.3.1.9). Catalysed by enoyl-[acyl-carrier protein] reductase I: fabI; enoyl-[acyl-carrier protein] reductase II: FOB66_09530.
* Long-chain fatty acid => Long-chain acyl-CoA. ATP + Long-chain fatty acid + CoA <=> AMP + Diphosphate + Long-chain acyl-CoA (R00390, EC 6.2.1.3). Catalysed by long-chain-fatty-acid---CoA ligase: FOB66_03155, FOB66_08240, FOB66_20285.

Modules complete in this genome:
* beta-Oxidation, acyl-CoA synthesis (M00086)
* Fatty acid biosynthesis, initiation (M00082)
* Fatty acid biosynthesis, elongation (M00083)
